RNA biosynthesis > organelle machinery > RNA polymerase activities > plastid-encoded RNA polymerase (PEP) complex > essential co-factor components > component PAP7/TAC14
Musa acuminata, MapMan bin assignment (PLAZA 5.0)

Identifier: 15.6.1.2.2.7
Parent bin: RNA biosynthesis > organelle machinery > RNA polymerase activities > plastid-encoded RNA polymerase (PEP) complex > essential co-factor components

Genes assigned to this bin (1):
- Ma01_g19290
